# Cell cycle organisation > organelle division > plastid division > dynamin-like protein (ARC5)

Organism: Chlamydomonas reinhardtii
Source: MapMan bin assignment (PLAZA 5.0)

Genes assigned to this bin (1):
- CHLRE_10g433050v5 (uncharacterized protein)

Identifier: 13.6.1.3
Parent bin: Cell cycle organisation > organelle division > plastid division
